L-threonine degradation via propanoate pathway in Clostridium sartagoforme

Class: Amino-acid degradation. Proteins placed by automatic annotation (unreviewed entries).

Sub-pathway: propanoate from L-threonine
Step 1 of 4: threonine ammonia-lyase (EC 4.3.1.19). Genes: E5347_05135 (A0A4S2DSJ1)
  L-threonine = 2-oxobutanoate + NH4(+) [RHEA:22108]
